ABC transporters - Mycolicibacterium neoaurum NRRL B-3805
KEGG pathway myn02010
Organism: Mycolicibacterium neoaurum NRRL B-3805 (Prokaryotes > Bacteria > Actinomycetota > Mycolicibacterium)
Projected from a reference pathway through KEGG orthologs, so not all of it need apply to this organism.
Class: Environmental Information Processing > Membrane transport

The ATP-binding cassette (ABC) transporters form one of the largest known protein families, and are widespread in bacteria, archaea, and eukaryotes. They couple ATP hydrolysis to active transport of a wide variety of substrates such as ions, sugars, lipids, sterols, peptides, proteins, and drugs. The structure of a prokaryotic ABC transporter usually consists of three components; typically two integral membrane proteins each having six transmembrane segments, two peripheral proteins that bind and hydrolyze ATP, and a periplasmic (or lipoprotein) substrate-binding protein. Many of the genes for the three components form operons as in fact observed in many bacterial and archaeal genomes. On the other hand, in a typical eukaryotic ABC transporter, the membrane spanning protein and the ATP-binding protein are fused, forming a multi-domain protein with the membrane-spanning domain (MSD) and the nucleotide-binding domain (NBD).

Interactions and regulation (reference wiring, genes placed by orthology):
- Key: -> activation, -| inhibition, => induced expression, =| repressed expression, --- binding, -+- dissociation, ..> indirect effect, -/- lost interaction, ... state change.
- Sulfate/Thiosulfate is linked to the complex of MyAD_18500 [cysA] + MyAD_18505 [cysW] + MyAD_18510 [cysU] (relation type not given)
- Orthophosphate is linked to the complex of pstB + MyAD_23105 [pstA] + MyAD_23110 [pstC] + MyAD_23115 [pstS] (relation type not given)
- L-Glutamine is linked to the complex of MyAD_21290 [glnQ] + MyAD_21295 [glnH] (relation type not given)
- Lipopolysaccharide is linked to the complex of MyAD_00290 [wzt] + MyAD_00300 [wzm] (relation type not given)
- Taurine is linked to the complex of MyAD_01670 [tauB] + MyAD_01680 [tauC] + MyAD_01675 [tauA] (relation type not given)
- Alkanesulfonate is linked to the complex of MyAD_05070 [ssuB]/MyAD_12670 [ssuB] + MyAD_05065 [ssuC]/MyAD_12665 [ssuC] + MyAD_05075 [ssuA]/MyAD_12660 [ssuA] (relation type not given)
- Spermidine/Putrescine is linked to the complex of MyAD_14290 [potA]/MyAD_16365 [potA] + MyAD_14280 [potB]/MyAD_16355 [potB] + MyAD_14275 [potC]/MyAD_16360 [potC] + MyAD_14285 [potD] (relation type not given)
- Fe3+ is linked to the complex of MyAD_10920 [afuC]/MyAD_14410 [afuC]/MyAD_21500 [afuC] + MyAD_10925 [afuB]/MyAD_14415 [afuB]/MyAD_21505 [afuB] + MyAD_10930 [afuA]/MyAD_14420 [afuA]/MyAD_21510 [afuA] (relation type not given)
- Molybdate is linked to the complex of MyAD_09095 [modC] + MyAD_09100 [modB] + MyAD_09105 [modA] (relation type not given)
- L-Cystine is linked to the complex of glnQ + MyAD_00030 [tcyB] (relation type not given)
- L-Glutamate is linked to the complex of MyAD_11655 [gluA] + MyAD_11640 [gluD] + MyAD_11645 [gluC] + MyAD_11650 [gluB] (relation type not given)
- Maltose/Maltodextrin is linked to MyAD_13055 [msmX]/MyAD_20275 [msmX] (relation type not given)
- Betaine/Choline/L-Proline is linked to the complex of MyAD_00165 [opuA] + MyAD_00155 [opuBD]/MyAD_00160 [opuBD] + MyAD_00170 [opuC] (relation type not given)
- Galactose oligosaccharide/Cyclomaltodextrin/Maltodextrin is linked to MyAD_13055 [msmX]/MyAD_20275 [msmX] (relation type not given)
- L-Valine/L-Leucine/L-Isoleucine is linked to the complex of MyAD_17155 [livF] + MyAD_17160 [livG] + MyAD_17165 [livM] + MyAD_17170 [livH] + MyAD_17175 [livK] (relation type not given)
- Melibiose/Raffinose/Isomaltotriose is linked to MyAD_13055 [msmX]/MyAD_20275 [msmX] (relation type not given)
- Mannitol/D-Sorbitol is linked to MyAD_13055 [msmX]/MyAD_20275 [msmX] (relation type not given)
- D-Methionine is linked to the complex of MyAD_14325 [metN]/MyAD_18585 [metN] + MyAD_14320 [metI]/MyAD_18590 [metI] + MyAD_14330 [metQ]/MyAD_15190 [metQ]/MyAD_18595 [metQ] (relation type not given)
- Urea is linked to the complex of MyAD_12365 [urtE] + MyAD_12370 [urtD] + MyAD_12375 [urtC] + MyAD_12380 [urtB] + MyAD_03495 [urtA] group (MyAD_03495 [urtA], MyAD_04380 [urtA], MyAD_12385 [urtA], MyAD_22870 [urtA], MyAD_23775 [urtA]) (relation type not given)
- Sucrose/Maltose/alpha,alpha-Trehalose is linked to MyAD_13055 [msmX]/MyAD_20275 [msmX] (relation type not given)
- alpha,alpha-Trehalose/Maltose is linked to the complex of MyAD_20280 [thuG] + MyAD_20285 [thuF] + MyAD_20290 [thuE] (relation type not given)
- Glutathione is linked to the complex of MyAD_20040 [gsiA] + MyAD_20035 [gsiD] + MyAD_20030 [gsiC] + MyAD_20045 [gsiB] (relation type not given)
- Cellobiose is linked to MyAD_13055 [msmX]/MyAD_20275 [msmX] (relation type not given)
- alpha-1,5-L-Arabinobiose/alpha-1,5-L-Arabinotriose/alpha-1,5-L-Arabinotetraose is linked to MyAD_13055 [msmX]/MyAD_20275 [msmX] (relation type not given)
- Chitobiose is linked to MyAD_13055 [msmX]/MyAD_20275 [msmX] (relation type not given)
- Phospholipid is linked to the complex of MyAD_06315 [mlaF] + MyAD_01600 [mlaE] group (MyAD_01600 [mlaE], MyAD_01605 [mlaE], MyAD_13540 [mlaE], MyAD_13545 [mlaE], MyAD_16260 [mlaE], MyAD_16265 [mlaE], MyAD_20900 [mlaE], MyAD_20905 [mlaE], MyAD_22990 [mlaE], MyAD_22995 [mlaE], MyAD_23600 [mlaE], MyAD_23605 [mlaE]) + MyAD_01570 [mlaD] group (MyAD_01570 [mlaD], MyAD_01575 [mlaD], MyAD_01580 [mlaD], MyAD_01585 [mlaD], MyAD_01590 [mlaD], MyAD_01595 [mlaD], MyAD_03175 [mlaD], MyAD_03180 [mlaD], MyAD_03185 [mlaD], MyAD_03190 [mlaD], MyAD_03195 [mlaD], MyAD_03200 [mlaD], MyAD_13550 [mlaD], MyAD_13555 [mlaD], MyAD_13560 [mlaD], MyAD_13565 [mlaD], MyAD_13570 [mlaD], MyAD_13575 [mlaD], MyAD_15780 [mlaD], MyAD_16230 [mlaD], MyAD_16235 [mlaD], MyAD_16240 [mlaD], MyAD_16245 [mlaD], MyAD_16250 [mlaD], MyAD_16255 [mlaD], MyAD_20870 [mlaD], MyAD_20875 [mlaD], MyAD_20880 [mlaD], MyAD_20885 [mlaD], MyAD_20890 [mlaD], MyAD_20895 [mlaD], MyAD_22960 [mlaD], MyAD_22965 [mlaD], MyAD_22970 [mlaD], MyAD_22975 [mlaD], MyAD_22980 [mlaD], MyAD_22985 [mlaD], MyAD_23205 [mlaD], MyAD_23520 [mlaD], MyAD_23525 [mlaD], MyAD_23530 [mlaD], MyAD_23535 [mlaD], MyAD_23540 [mlaD], MyAD_23545 [mlaD]) (relation type not given)
- Manganese is linked to the complex of MyAD_03370 [mntA] + MyAD_03375 [mntB] + MyAD_03365 [mntC] (relation type not given)
- Coelichelin/Fe-enterobactin is linked to the complex of MyAD_22340 [fagD]/MyAD_23315 [fagD] + MyAD_22350 [fepD]/MyAD_23300 [fepD] + fecE + MyAD_23305 [fepG] (relation type not given)
- D-Glucose/D-Mannose is linked to MyAD_13055 [msmX]/MyAD_20275 [msmX] (relation type not given)
- AI-2/D-Ribose/D-Xylose is linked to the complex of MyAD_03560 [rbsA]/MyAD_11315 [rbsA] + MyAD_03565 [rbsC]/MyAD_11310 [rbsC] + MyAD_03555 [rbsB]/MyAD_11335 [rbsB] (relation type not given)
- Biotin is linked to the complex of MyAD_15875 [bioN] + MyAD_15880 [bioM] + MyAD_15885 [bioY] (relation type not given)
- D-Fructose is linked to the complex of MyAD_02630 [frcA] + MyAD_02625 [frcC] + MyAD_02620 [frcB] (relation type not given)
- Biotin is linked to the complex of MyAD_18240 [ecfT] + MyAD_15885 [bioY] (relation type not given)

Genes:
- MyAD_18515: sulfate ABC transporter substrate-binding protein [K23163]
- MyAD_18510: sulfate ABC transporter permease [K02046]
- MyAD_18505: sulfate ABC transporter [K02047]
- MyAD_18500: sulfate ABC transporter ATP-binding protein [K02045; EC 7.3.2.3]
- MyAD_01675: glycine/betaine ABC transporter substrate-binding protein [K15551]
- MyAD_01680: ABC transporter permease [K15552]
- MyAD_01670: ABC transporter [K10831; EC 7.6.2.7]
- MyAD_05075: ABC transporter substrate-binding protein [K15553]
- MyAD_12660: ABC transporter substrate-binding protein [K15553]
- MyAD_05065: ABC transporter permease [K15554]
- MyAD_12665: ABC transporter permease [K15554]
- MyAD_05070: sulfonate ABC transporter ATP-binding protein [K15555; EC 7.6.2.14]
- MyAD_12670: nitrate ABC transporter ATP-binding protein [K15555; EC 7.6.2.14]
- MyAD_09105: molybdate-binding protein [K02020]
- MyAD_09100: molybdenum ABC transporter permease [K02018]
- MyAD_09095: molybdenum ABC transporter ATP-binding protein [K02017; EC 7.3.2.5]
- MyAD_10930: iron ABC transporter substrate-binding protein [K02012]
- MyAD_14420: hypothetical protein [K02012]
- MyAD_21510: iron ABC transporter substrate-binding protein [K02012]
- MyAD_10925: iron ABC transporter permease [K02011]
- MyAD_14415: AfuB [K02011]
- MyAD_21505: iron ABC transporter permease [K02011]
- MyAD_10920: sugar ABC transporter [K02010; EC 7.2.2.7]
- MyAD_14410: ABC transporter ATP-binding protein [K02010; EC 7.2.2.7]
- MyAD_21500: sugar ABC transporter [K02010; EC 7.2.2.7]
- MyAD_14285: twin-arginine translocation pathway signal protein [K11069]
- MyAD_14275: ABC transporter permease [K11070]
- MyAD_16360: hypothetical protein [K11070]
- MyAD_14280: ABC transporter permease [K11071]
- MyAD_16355: hypothetical protein [K11071]
- MyAD_14290: ABC transporter ATP-binding protein [K11072; EC 7.6.2.11]
- MyAD_16365: hypothetical protein [K11072; EC 7.6.2.11]
- MyAD_00170: glycine/betaine ABC transporter substrate-binding protein [K05845]
- MyAD_00155: ABC transporter permease [K05846]
- MyAD_00160: ABC transporter permease [K05846]
- MyAD_00165: glycine/betaine ABC transporter ATPase [K05847; EC 7.6.2.9]
- MyAD_13055: ABC transporter ATPase [K10112; EC 7.5.2.-]
- MyAD_20275: ABC transporter ATP-binding protein [K10112; EC 7.5.2.-]
- MyAD_20290: ABC transporter substrate-binding protein [K10236]
- MyAD_20285: ABC transporter permease [K10237]
- MyAD_20280: sugar ABC transporter permease [K10238]
- MyAD_01570: mammalian cell entry protein [K02067]
- MyAD_01575: mammalian cell entry protein [K02067]
- MyAD_01580: mammalian cell entry protein [K02067]
- MyAD_01585: mammalian cell entry protein [K02067]
- MyAD_01590: mammalian cell entry protein [K02067]
- MyAD_01595: MCE-family protein MCE1A [K02067]
- MyAD_03175: MCE-family protein [K02067]
- MyAD_03180: mammalian cell entry protein [K02067]
- MyAD_03185: mammalian cell entry protein [K02067]
- MyAD_03190: mammalian cell entry protein [K02067]
- MyAD_03195: mammalian cell entry protein [K02067]
- MyAD_03200: mammalian cell entry protein [K02067]
- MyAD_13550: MCE-family protein MCE3A [K02067]
- MyAD_13555: mammalian cell entry protein [K02067]
- MyAD_13560: mammalian cell entry protein [K02067]
- MyAD_13565: mammalian cell entry protein [K02067]
- MyAD_13570: mammalian cell entry protein [K02067]
- MyAD_13575: mammalian cell entry protein [K02067]
- MyAD_15780: MCE-family protein MCE1A [K02067]
- MyAD_16230: mammalian cell entry protein [K02067]
- MyAD_16235: mammalian cell entry protein [K02067]
- MyAD_16240: mammalian cell entry protein [K02067]
- MyAD_16245: mammalian cell entry protein [K02067]
- MyAD_16250: mammalian cell entry protein [K02067]
- MyAD_16255: MCE-family protein MCE3A [K02067]
- MyAD_20870: mammalian cell entry protein [K02067]
- MyAD_20875: mammalian cell entry protein [K02067]
- MyAD_20880: mammalian cell entry protein [K02067]
- MyAD_20885: mammalian cell entry protein [K02067]
- MyAD_20890: mammalian cell entry protein [K02067]
- MyAD_20895: MCE-family protein MCE3A [K02067]
- MyAD_22960: mammalian cell entry protein [K02067]
- MyAD_22965: mammalian cell entry protein [K02067]
- MyAD_22970: mammalian cell entry protein [K02067]
- MyAD_22975: mammalian cell entry protein [K02067]
- MyAD_22980: mammalian cell entry protein [K02067]
- MyAD_22985: MCE-family protein MCE3A [K02067]
- MyAD_23205: MCE-family protein MCE1A [K02067]
- MyAD_23520: mammalian cell entry protein [K02067]
- MyAD_23525: mammalian cell entry protein [K02067]
- MyAD_23530: mammalian cell entry protein [K02067]
- MyAD_23535: mammalian cell entry protein [K02067]
- MyAD_23540: mammalian cell entry protein [K02067]
- MyAD_23545: MCE-family protein [K02067]
- MyAD_01600: ABC transporter permease [K02066]
- MyAD_01605: ABC transporter permease [K02066]
- MyAD_13540: ABC transporter permease [K02066]
- MyAD_13545: ABC transporter permease [K02066]
- MyAD_16260: ABC transporter permease [K02066]
- MyAD_16265: ABC transporter permease [K02066]
- MyAD_20900: ABC transporter permease [K02066]
- MyAD_20905: ABC transporter permease [K02066]
- MyAD_22990: ABC transporter permease [K02066]
- MyAD_22995: ABC transporter permease [K02066]
- MyAD_23600: ABC transporter permease [K02066]
- MyAD_23605: ABC transporter permease [K02066]
- MyAD_06315: ABC transporter ATP-binding protein [K02065]
- MyAD_03555: ABC transporter substrate-binding protein [K10439]
- MyAD_11335: sugar ABC transporter substrate-binding protein [K10439]
- MyAD_03565: ABC transporter permease [K10440]
- MyAD_11310: ribonucleotide-diphosphate reductase subunit alpha [K10440]
- MyAD_03560: ABC transporter [K10441; EC 7.5.2.7]
- MyAD_11315: ABC transporter ATP-binding protein [K10441; EC 7.5.2.7]
- MyAD_02620: sugar ABC transporter [K10552]
- MyAD_02625: ABC transporter permease [K10553]
- MyAD_02630: sugar ABC transporter ATP-binding protein [K10554]
- MyAD_23115: phosphate-binding protein [K02040]
- MyAD_23110: phosphate ABC transporter permease [K02037]
- MyAD_23105: phosphate ABC transporter permease [K02038]
- pstB (MyAD_23100): phosphate ABC transporter ATP-binding protein [K02036; EC 7.3.2.1]
- MyAD_21295: glutamine ABC transporter permease [K10036, K10037]
- MyAD_21290: peptide ABC transporter ATP-binding protein [K10038; EC 7.4.2.1]
- MyAD_11650: glutamate-binding protein [K10005]
- MyAD_11645: glutamate ABC transporter permease [K10006]
- MyAD_11640: glutamate ABC transporter permease [K10007]
- MyAD_11655: glutamate ABC transporter ATP-binding protein [K10008; EC 7.4.2.1]
- MyAD_00030: amino acid ABC transporter permease [K10009]
- glnQ (MyAD_00035): glutamine ABC transporter ATP-binding protein [K10010; EC 7.4.2.1]
- MyAD_17175: transporter [K01999]
- MyAD_17170: branched-chain amino acid ABC transporter permease [K01997]
- MyAD_17165: branched-chain amino acid ABC transporter [K01998]
- MyAD_17160: branched-chain amino acid ABC transporter ATP-binding protein [K01995]
- MyAD_17155: amino acid ABC transporter ATPase [K01996]
- MyAD_14330: metal ABC transporter substrate-binding protein [K02073]
- MyAD_15190: metal ABC transporter substrate-binding protein [K02073]
- MyAD_18595: metal ABC transporter substrate-binding protein [K02073]
- MyAD_14320: ABC transporter permease [K02072]
- MyAD_18590: ABC transporter permease [K02072]
- MyAD_14325: methionine ABC transporter ATP-binding protein [K02071]
- MyAD_18585: methionine ABC transporter ATP-binding protein [K02071]
- MyAD_03495: regulatory protein [K11959]
- MyAD_04380: regulatory protein [K11959]
- MyAD_12385: ABC transporter substrate-binding protein [K11959]
- MyAD_22870: ABC transporter substrate-binding protein [K11959]
- MyAD_23775: aliphatic amidase regulator [K11959]
- MyAD_12380: ABC transporter permease [K11960]
- MyAD_12375: urea ABC transporter permease [K11961]
- MyAD_12370: urea ABC transporter ATP-binding protein [K11962]
- MyAD_12365: urea ABC transporter ATP-binding protein [K11963]
- MyAD_20045: hypothetical protein [K13889]
- MyAD_20030: peptide ABC transporter permease [K13890]
- MyAD_20035: peptide ABC transporter permease [K13891]
- MyAD_20040: peptide ABC transporter ATP-binding protein [K13892]
- MyAD_22340: hypothetical protein [K25286]
- MyAD_23315: ABC transporter substrate-binding protein [K25286]
- MyAD_22350: ABC transporter permease [K23186]
- MyAD_23300: ABC transporter permease [K23186]
- MyAD_23305: iron ABC transporter permease [K23187]
- fecE (MyAD_23310): iron-dicitrate transporter ATP-binding subunit [K23188; EC 7.2.2.17, 7.2.2.-]
- MyAD_03365: iron-binding protein [K11601]
- MyAD_03375: membrane protein [K11602]
- MyAD_03370: ABC transporter [K11603; EC 7.2.2.5]
- MyAD_15885: biotin biosynthesis protein BioY [K03523]
- MyAD_15875: cobalt ABC transporter [K16783]
- MyAD_15880: cobalt ABC transporter ATP-binding protein [K16784; EC 7.6.2.-]
- MyAD_18240: hypothetical protein [K16785]
- MyAD_00300: sugar ABC transporter permease [K09690]
- MyAD_00290: ABC transporter ATP-binding protein [K09691; EC 7.5.2.14]
- MyAD_09455: cell division protein FtsX [K09811]
- MyAD_09450: cell division protein FtsE [K09812]
- MyAD_20175: iron ABC transporter permease [K14698; EC 7.-.-.-]
- MyAD_20170: iron ABC transporter permease [K14699; EC 7.-.-.-]
- MyAD_20090: ABC transporter ATP-binding protein [K18887]
- MyAD_17265: ABC transporter ATP-binding protein [K16012]
- MyAD_17260: ABC transporter ATP-binding protein [K16013]
- MyAD_15595: multidrug ABC transporter ATP-binding protein [K02471]

Compounds on the reference map, across all species:
Orthophosphate; L-Glutamate; D-Glucose; Heme; Manganese; Glycine; Zinc cation; L-Alanine; L-Lysine; L-Aspartate; Glutathione; Sulfate; L-Arginine; L-Glutamine; L-Serine; Copper; L-Ornithine; L-Phenylalanine; Urea; Nitrite; Sucrose; sn-Glycerol 3-phosphate; D-Fructose; Oligopeptide; Dipeptide; Choline; Glycerol; Biotin; D-Ribose; L-Leucine; Putrescine; L-Histidine; myo-Inositol; N-Acetyl-D-glucosamine; L-Proline; L-Amino acid; D-Mannose; Cobalt ion; D-Xylose; L-Valine; Cellobiose; L-Threonine; Maltose; Adenosine; Lactose; Nitrate; Taurine; Riboflavin; L-Arabinose; HCO3-; Nickel; Inosine; Uridine; Spermidine; Thiosulfate; Deoxyguanosine; D-Galacturonate; Lipopolysaccharide; Thiamine; Xylitol; Guanosine; Mannitol; L-Isoleucine; 5-Aminolevulinate; Pectate; Cytidine; Carnitine; L-Cystine; Raffinose; Erythritol; Deoxyuridine; Deoxyadenosine; Betaine; D-Sorbitol; D-Methionine; Phospholipid; Deoxycytidine; Choline sulfate; Cyclomaltodextrin; alpha,alpha-Trehalose; Orthophosphoric monoester; Hydroxyproline; Inositol 1-phosphate; 4-Trimethylammoniobutanoate; 4-Amino-5-hydroxymethyl-2-methylpyrimidine; Sodium cation; Cyanate; D-Allose; Phthalate; Xylobiose; Bacitracin; Chitobiose; Nopaline; D-Rhamnose; Xanthosine; Lipoprotein; Maltotriose; Maltodextrin; Oleandomycin; Isomaltotriose; Digalacturonate; 2-Aminoethylphosphonate; Galactose oligosaccharide; Methyl beta-D-galactoside; (E)-4-(Trimethylammonio)but-2-enoate; Octopine; Ciprofloxacin; Melibiose; Deoxyinosine; Vitamin B12; Fe(III)hydroxamate; Fe(III)dicitrate; Fe-enterobactin; Molybdate; Norfloxacin; Capsular polysaccharide; Lipo-oligosaccharide; Teichoic acid; Hemine; Sparfloxacin; Moxifloxacin; Polymyxin B; Colistin sulfate; Fe2+; Fe3+; Alkanesulfonate; Coelichelin; AI-2; Mannopine; Nickel(2+); N-Formyl-4-amino-5-aminomethyl-2-methylpyrimidine; alpha-1,5-L-Arabinobiose; alpha-1,5-L-Arabinotriose; alpha-1,5-L-Arabinotetraose; Aldotetraouronic acid; Tungstate; D-Galactofuranose; S-Methyl-L-cysteine; Maltotetraose
